PHAs Metabolism in Erythrobacter nanhaisediminis CGMCC 1 7715
Subsystem of EMBL GEMs Erythrobacter nanhaisediminis CGMCC 1 7715, a genome-scale metabolic model of Erythrobacter nanhaisediminis CGMCC 1 7715. It holds 14 reactions and 2 genes.
The model file names no subsystems; reactions are grouped by the subsystem or pathway that their identifiers have in BiGG, VMH, KEGG or MetaCyc, so a group may be only a fragment of its pathway.

- Coenzyme A + C10:0-Medium-chain length Polyhydroxyalkanoate. => (R)-Hydroxydecanoyl-CoA + Medium-chain length Polyhydroxyalkanoate growing. in the cytosol. DPHAPC100, encoded by WP_090480273.1.
- (R)-Hydroxydecanoyl-CoA + Medium-chain length Polyhydroxyalkanoate growing. => Coenzyme A + C10:0-Medium-chain length Polyhydroxyalkanoate. in the cytosol. PHAPC100, encoded by WP_090479642.1.
- (R)-3-Hydroxydodecanoyl-CoA + Medium-chain length Polyhydroxyalkanoate growing. => Coenzyme A + C12:0-Medium-chain length Polyhydroxyalkanoate. in the cytosol. PHAPC120, encoded by WP_090479642.1.
- Coenzyme A + C12:0-Medium-chain length Polyhydroxyalkanoate. => (R)-3-Hydroxydodecanoyl-CoA + Medium-chain length Polyhydroxyalkanoate growing. in the cytosol. DPHAPC120, encoded by WP_090480273.1.
- (R)-Hydroxydodecanoyl-5-en-CoA + Medium-chain length Polyhydroxyalkanoate growing. => Coenzyme A + C12:1-Medium-chain length Polyhydroxyalkanoate. in the cytosol. PHAPC121, encoded by WP_090479642.1.
- Coenzyme A + C12:1-Medium-chain length Polyhydroxyalkanoate. => (R)-Hydroxydodecanoyl-5-en-CoA + Medium-chain length Polyhydroxyalkanoate growing. in the cytosol. DPHAPC121, encoded by WP_090480273.1.
- (R)-3-hydroxytetradecanoyl-coa + Medium-chain length Polyhydroxyalkanoate growing. => Coenzyme A + C14:0-Medium-chain length Polyhydroxyalkanoate. in the cytosol. PHAPC140, encoded by WP_090479642.1.
- Coenzyme A + C14:0-Medium-chain length Polyhydroxyalkanoate. => (R)-3-hydroxytetradecanoyl-coa + Medium-chain length Polyhydroxyalkanoate growing. in the cytosol. DPHAPC140, encoded by WP_090480273.1.
- (R)-3-hydroxy-cis-myristol-7-eoyl-CoA + Medium-chain length Polyhydroxyalkanoate growing. => Coenzyme A + C14:1-Medium-chain length Polyhydroxyalkanoate. in the cytosol. PHAPC141, encoded by WP_090479642.1.
- Coenzyme A + C14:1-Medium-chain length Polyhydroxyalkanoate. => (R)-3-hydroxy-cis-myristol-7-eoyl-CoA + Medium-chain length Polyhydroxyalkanoate growing. in the cytosol. DPHAPC141, encoded by WP_090480273.1.
- (R)-Hydroxyhexanoyl-CoA + Medium-chain length Polyhydroxyalkanoate growing. => Coenzyme A + C6:0-Medium-chain length Polyhydroxyalkanoate in the cytosol. PHAPC60, encoded by WP_090479642.1.
- Coenzyme A + C6:0-Medium-chain length Polyhydroxyalkanoate => (R)-Hydroxyhexanoyl-CoA + Medium-chain length Polyhydroxyalkanoate growing. in the cytosol. DPHAPC60, encoded by WP_090480273.1.
- (R)-Hydroxyoctanoyl-CoA + Medium-chain length Polyhydroxyalkanoate growing. => Coenzyme A + C8:0-Medium-chain length Polyhydroxyalkanoate. in the cytosol. PHAPC80, encoded by WP_090479642.1.
- Coenzyme A + C8:0-Medium-chain length Polyhydroxyalkanoate. => (R)-Hydroxyoctanoyl-CoA + Medium-chain length Polyhydroxyalkanoate growing. in the cytosol. DPHAPC80, encoded by WP_090480273.1.